# Aeromonas phage vB_AsaM-56

Carbohydrate-active enzymes of this genome, by CAZy family (locus or protein name [GenBank protein]).
Taxonomy ID: 1127514
Lineage: Viruses; Duplodnaviria; Heunggongvirae; Uroviricota; Caudoviricetes; Caudoviricetes incertae sedis; Popoffvirus; Popoffvirus pv56
Glycoside Hydrolases (GH) in 1 proteins

GH24
  AsaM-56_0004 [AFC22600.1]